Organism: Sediminibacterium ginsengisoli. Proteins placed by automatic annotation (unreviewed entries).

Sub-pathway: L-homocysteine from O-succinyl-L-homoserine
Step 1 of 1. Genes: metZ (SAMN04488132_10251, A0A1T4KQ15)
  O-succinyl-L-homoserine + hydrogen sulfide = L-homocysteine + succinate [RHEA:27826]

Sub-pathway: L-homoserine from L-aspartate
Step 1 of 3: aspartate kinase (EC 2.7.2.4). Genes: SAMN04488132_105149 (A0A1T4P4H5), SAMN04488132_108149 (A0A1T4QIB8)
  L-aspartate + ATP = 4-phospho-L-aspartate + ADP [RHEA:23776]
Step 1 of 3: aspartate kinase (EC 2.7.2.4); homoserine dehydrogenase (EC 1.1.1.3). Genes: SAMN04488132_11242 (A0A1T4RG76)
  L-aspartate + ATP = 4-phospho-L-aspartate + ADP [RHEA:23776]
  L-homoserine + NAD(+) = L-aspartate 4-semialdehyde + NADH + H(+) [RHEA:15757]
  L-homoserine + NADP(+) = L-aspartate 4-semialdehyde + NADPH + H(+) [RHEA:15761]
Step 2 of 3: aspartate-semialdehyde dehydrogenase (EC 1.2.1.11). Genes: asd (SAMN04488132_101153, A0A1T4JSL0)
  L-aspartate 4-semialdehyde + phosphate + NADP(+) = 4-phospho-L-aspartate + NADPH + H(+) [RHEA:24284]
Step 3 of 3: homoserine dehydrogenase (EC 1.1.1.3). Genes: SAMN04488132_10751 (A0A1T4PZ35)
  L-homoserine + NADP(+) = L-aspartate 4-semialdehyde + NADPH + H(+) [RHEA:15761]

Sub-pathway: L-methionine from L-homocysteine (MetE route)
Step 1 of 1: 5-methyltetrahydropteroyltriglutamate--homocysteine S-methyltransferase (EC 2.1.1.14). Genes: metE (SAMN04488132_104123, A0A1T4N703)
  5-methyltetrahydropteroyltri-L-glutamate + L-homocysteine = tetrahydropteroyltri-L-glutamate + L-methionine [RHEA:21196]

Sub-pathway: L-methionine from L-homocysteine (MetH route)
Step 1 of 1: methionine synthase (EC 2.1.1.13). Genes: SAMN04488132_10167 (A0A1T4JQ99)
  (6S)-5-methyl-5,6,7,8-tetrahydrofolate + L-homocysteine = (6S)-5,6,7,8-tetrahydrofolate + L-methionine [RHEA:11172]

Sub-pathway: O-acetyl-L-homoserine from L-homoserine
Step 1 of 1: homoserine O-acetyltransferase (EC 2.3.1.31). Genes: metXA (SAMN04488132_10253, A0A1T4KQH5)
  L-homoserine + acetyl-CoA = O-acetyl-L-homoserine + CoA [RHEA:13701]

Pathway: L-methionine biosynthesis via de novo pathway (amino-acid biosynthesis) in Sediminibacterium ginsengisoli.
